DUMP biosynthesis in Arachis hypogaea

Class: Pyrimidine metabolism. Proteins placed by automatic annotation (unreviewed entries).

Sub-pathway: dUMP from dCTP (dUTP route)
Step 2 of 2: dUTP diphosphatase (EC 3.6.1.23). Genes: Ahy_B07g087369 (A0A444YBX9), Ahy_A10g050671 (A0A445BA36), Ahy_A07g032370 (A0A445C6R4)
  dUTP + H2O = dUMP + diphosphate + H(+) [RHEA:10248]
